Molybdopterin biosynthesis in Natrinema zhouii

Class: Cofactor biosynthesis. Proteins placed by automatic annotation (unreviewed entries).

Member: GTP 3',8-cyclase (EC 4.1.99.22). Genes: moaA (HYG81_01105, A0A7D6CRL7)
  GTP + AH2 + S-adenosyl-L-methionine = (8S)-3',8-cyclo-7,8-dihydroguanosine 5'-triphosphate + 5'-deoxyadenosine + L-methionine + A + H(+) [RHEA:49576]
Member: cyclic pyranopterin monophosphate synthase (EC 4.6.1.17). Genes: moaC (HYG81_03885, A0A7D6H7K5)
  (8S)-3',8-cyclo-7,8-dihydroguanosine 5'-triphosphate = cyclic pyranopterin phosphate + diphosphate [RHEA:49580]
Other members. Genes: HYG81_08355 (A0A7D6GRJ5), HYG81_08380 (A0A7D6GY14)
